Organism: Eucalyptus grandis
Source: MapMan bin assignment (PLAZA 5.0)

Genes assigned to this bin (1):
- LOC104426529 (DNA topoisomerase 6 subunit A)

MapMan bin: Cell cycle organisation > DNA replication > endoreduplication > somatic DNA topoisomerase VI complex > subunit TOP6A
Identifier: 13.2.6.1.1
Parent bin: Cell cycle organisation > DNA replication > endoreduplication > somatic DNA topoisomerase VI complex
